L-proline biosynthesis in Caldibacillus thermoamylovorans

Class: Amino-acid biosynthesis. Proteins placed by automatic annotation (unreviewed entries).

Sub-pathway: L-glutamate 5-semialdehyde from L-glutamate
Step 1 of 2: glutamate 5-kinase (EC 2.7.2.11). Genes: proB (BT1A1_1319, A0A090IST9)
  L-glutamate + ATP = L-glutamyl 5-phosphate + ADP [RHEA:14877]
Step 2 of 2: glutamate-5-semialdehyde dehydrogenase (EC 1.2.1.41). Genes: proA (BT1A1_1320, A0A090ITX7)
  L-glutamate 5-semialdehyde + phosphate + NADP(+) = L-glutamyl 5-phosphate + NADPH + H(+) [RHEA:19541]

Sub-pathway: L-glutamate 5-semialdehyde from L-ornithine
Step 1 of 1: ornithine aminotransferase (EC 2.6.1.13). Genes: rocD (BT1A1_2701, A0A090KUV1)
  a 2-oxocarboxylate + L-ornithine = L-glutamate 5-semialdehyde + an L-alpha-amino acid [RHEA:13877]

Sub-pathway: L-proline from L-glutamate 5-semialdehyde
Step 1 of 1: pyrroline-5-carboxylate reductase (EC 1.5.1.2). Genes: proC (BT1A1_3042, A0A090J4L5)
  L-proline + NAD(+) = (S)-1-pyrroline-5-carboxylate + NADH + 2 H(+) [RHEA:14105]
  L-proline + NADP(+) = (S)-1-pyrroline-5-carboxylate + NADPH + 2 H(+) [RHEA:14109]
Step 1 of 1: pyrroline-5-carboxylate reductase (EC 1.5.1.2). Genes: comER (BT1A1_2276, A0A090IWK8)
  L-proline + NADP(+) = (S)-1-pyrroline-5-carboxylate + NADPH + 2 H(+) [RHEA:14109]
  L-proline + NAD(+) = (S)-1-pyrroline-5-carboxylate + NADH + 2 H(+) [RHEA:14105]
